Lipopolysaccharide biosynthesis - Microbulbifer celer
KEGG pathway mcel00540
Organism: Microbulbifer celer (Prokaryotes > Bacteria > other Gammaproteobacteria > Microbulbifer)
Genes are placed on KEGG's reference pathway by orthology. The organism may not use every step.
Class: Metabolism > Glycan biosynthesis and metabolism

[KDO2-lipid A biosynthesis, Raetz pathway, LpxL-LpxM type (module M00060, partly present)]
(1) UDP-N-acetyl-alpha-D-glucosamine => UDP-3-O-(3-hydroxytetradecanoyl)-N-acetylglucosamine. (3R)-3-Hydroxytetradecanoyl-[acyl-carrier protein] + UDP-N-acetyl-alpha-D-glucosamine <=> Acyl-carrier protein + UDP-3-O-(3-hydroxytetradecanoyl)-N-acetylglucosamine (R04567, EC 2.3.1.129). Catalysed by UDP-N-acetylglucosamine acyltransferase: lpxA (LPW13_04995).
(2) UDP-3-O-(3-hydroxytetradecanoyl)-N-acetylglucosamine => UDP-3-O-(3-hydroxytetradecanoyl)-D-glucosamine. UDP-3-O-(3-hydroxytetradecanoyl)-N-acetylglucosamine + H2O <=> UDP-3-O-(3-hydroxytetradecanoyl)-D-glucosamine + Acetate (R04587, EC 3.5.1.108). Catalysed by UDP-3-O-[3-hydroxymyristoyl] N-acetylglucosamine deacetylase: lpxC (LPW13_02900).
(3) UDP-3-O-(3-hydroxytetradecanoyl)-D-glucosamine => UDP-2,3-bis(3-hydroxytetradecanoyl)glucosamine. UDP-3-O-(3-hydroxytetradecanoyl)-D-glucosamine + (3R)-3-Hydroxytetradecanoyl-[acyl-carrier protein] <=> UDP-2,3-bis(3-hydroxytetradecanoyl)glucosamine + Acyl-carrier protein (R04550, EC 2.3.1.191). Catalysed by UDP-3-O-[3-hydroxymyristoyl] glucosamine N-acyltransferase: lpxD (LPW13_04985).
(4) UDP-2,3-bis(3-hydroxytetradecanoyl)glucosamine => Lipid X. UDP-2,3-bis(3-hydroxytetradecanoyl)glucosamine + H2O <=> UMP + Lipid X (R04549, EC 3.6.1.54). Catalysed by UDP-2,3-diacylglucosamine hydrolase: LPW13_08210.
(5) UDP-2,3-bis(3-hydroxytetradecanoyl)glucosamine + Lipid X => Lipid A disaccharide. UDP-2,3-bis(3-hydroxytetradecanoyl)glucosamine + Lipid X <=> UDP + Lipid A disaccharide (R04606, EC 2.4.1.182). Catalysed by lipid-A-disaccharide synthase: lpxB (LPW13_05000).
(6) Lipid A disaccharide => 2,3,2'3'-Tetrakis(3-hydroxytetradecanoyl)-D-glucosaminyl-1,6-beta-D-glucosamine 1,4'-bisphosphate. ATP + Lipid A disaccharide <=> ADP + 2,3,2'3'-Tetrakis(3-hydroxytetradecanoyl)-D-glucosaminyl-1,6-beta-D-glucosamine 1,4'-bisphosphate (R04657, EC 2.7.1.130). Catalysed by tetraacyldisaccharide 4'-kinase: lpxK (LPW13_07460).
(7) 2,3,2'3'-Tetrakis(3-hydroxytetradecanoyl)-D-glucosaminyl-1,6-beta-D-glucosamine 1,4'-bisphosphate => 3-Deoxy-D-manno-octulosonyl-lipid IV(A). 2,3,2'3'-Tetrakis(3-hydroxytetradecanoyl)-D-glucosaminyl-1,6-beta-D-glucosamine 1,4'-bisphosphate + CMP-3-deoxy-D-manno-octulosonate <=> 3-Deoxy-D-manno-octulosonyl-lipid IV(A) + CMP (R04658, EC 2.4.99.12). Catalysed by 3-deoxy-D-manno-octulosonic-acid transferase: waaA (LPW13_18090).
(8) 3-Deoxy-D-manno-octulosonyl-lipid IV(A) => KDO2-lipid IVA. 3-Deoxy-D-manno-octulosonyl-lipid IV(A) + CMP-3-deoxy-D-manno-octulosonate <=> KDO2-lipid IVA + CMP (R05074, EC 2.4.99.13). Catalysed by 3-deoxy-D-manno-octulosonic-acid transferase: waaA.
(9) KDO2-lipid IVA => Lauroyl-KDO2-lipid IV(A). Dodecanoyl-[acyl-carrier protein] + KDO2-lipid IVA <=> Lauroyl-KDO2-lipid IV(A) + Acyl-carrier protein (R05146, EC 2.3.1.241). Catalysed by Kdo2-lipid IVA lauroyltransferase/acyltransferase: lpxL (LPW13_10850), LPW13_15665.
(10) Lauroyl-KDO2-lipid IV(A) => KDO2-lipid A. Reaction R05075. No gene is listed for this step.

[Further reactions]
* Lipid IVB => Deacyl-lipid IVB. Lipid IVB + H2O <=> Deacyl-lipid IVB + (R)-3-Hydroxymyristic acid (R12198, EC 3.1.1.-). Catalysed by lipid A 3-O-deacylase: LPW13_05520.
* 2,3,2'3'-Tetrakis(3-hydroxytetradecanoyl)-D-glucosaminyl-1,6-beta-D-glucosamine 1,4'-bisphosphate => Deacyl-lipid IVA. 2,3,2'3'-Tetrakis(3-hydroxytetradecanoyl)-D-glucosaminyl-1,6-beta-D-glucosamine 1,4'-bisphosphate + H2O <=> Deacyl-lipid IVA + (R)-3-Hydroxymyristic acid (R12199, EC 3.1.1.-). Catalysed by lipid A 3-O-deacylase: LPW13_05520.
* 3-Deoxy-D-manno-octulosonyl-lipid IV(A) => 4-O-Phospho-alpha-Kdo-(2->6)-lipid IVA. 3-Deoxy-D-manno-octulosonyl-lipid IV(A) + ATP <=> 4-O-Phospho-alpha-Kdo-(2->6)-lipid IVA + ADP (R09767, EC 2.7.1.166). Catalysed by 3-deoxy-D-manno-octulosonic acid kinase: LPW13_18105.
* D-Arabinose 5-phosphate => 3-Deoxy-D-manno-octulosonate 8-phosphate. 3-Deoxy-D-manno-octulosonate 8-phosphate + Orthophosphate <=> Phosphoenolpyruvate + D-Arabinose 5-phosphate + H2O (R03254, EC 2.5.1.55). Catalysed by 2-dehydro-3-deoxyphosphooctonate aldolase (KDO 8-P synthase): kdsA (LPW13_09420).
* 3-Deoxy-D-manno-octulosonate 8-phosphate => 3-Deoxy-D-manno-octulosonate. 3-Deoxy-D-manno-octulosonate 8-phosphate + H2O <=> 3-Deoxy-D-manno-octulosonate + Orthophosphate (R03350, EC 3.1.3.45). Catalysed by 3-deoxy-D-manno-octulosonate 8-phosphate phosphatase (KDO 8-P phosphatase): LPW13_02700.
* 3-Deoxy-D-manno-octulosonate => CMP-3-deoxy-D-manno-octulosonate. CTP + 3-Deoxy-D-manno-octulosonate <=> Diphosphate + CMP-3-deoxy-D-manno-octulosonate (R03351, EC 2.7.7.38). Catalysed by 3-deoxy-manno-octulosonate cytidylyltransferase (CMP-KDO synthetase): kdsB (LPW13_07455).
* Sedoheptulose 7-phosphate <=> D-glycero-beta-D-manno-Heptose 7-phosphate (R05645, EC 5.3.1.28). Catalysed by D-sedoheptulose 7-phosphate isomerase: LPW13_02800.
* D-glycero-beta-D-manno-Heptose 1,7-bisphosphate => D-glycero-beta-D-manno-Heptose 1-phosphate. D-glycero-beta-D-manno-Heptose 1,7-bisphosphate + H2O <=> D-glycero-beta-D-manno-Heptose 1-phosphate + Orthophosphate (R05647, EC 3.1.3.82). Catalysed by D-glycero-D-manno-heptose 1,7-bisphosphate phosphatase: gmhB (LPW13_15680).
* Sedoheptulose 7-phosphate <=> D-glycero-alpha-D-manno-Heptose 7-phosphate (R09769, EC 5.3.1.28). Catalysed by D-sedoheptulose 7-phosphate isomerase: LPW13_02800.
* D-glycero-alpha-D-manno-Heptose 1,7-bisphosphate => D-glycero-alpha-D-manno-Heptose 1-phosphate. D-glycero-alpha-D-manno-Heptose 1,7-bisphosphate + H2O <=> D-glycero-alpha-D-manno-Heptose 1-phosphate + Orthophosphate (R09771, EC 3.1.3.83). Catalysed by D-glycero-D-manno-heptose 1,7-bisphosphate phosphatase: gmhB.
* Octadecanoyl-[acyl-carrier protein] + H. pylori KDO2-lipid IVA <=> Stearoyl-KDO2-lipid IVA + Acyl-carrier protein (R12193, EC 2.3.1.-). Catalysed by Kdo2-lipid IVA lauroyltransferase/acyltransferase: lpxL, LPW13_15665.
* D-Arabinose 5-phosphate <=> D-Ribulose 5-phosphate (R01530, EC 5.3.1.13). Catalysed by arabinose-5-phosphate isomerase: LPW13_02705.
* 3-Deoxy-D-manno-octulosonyl-lipid IV(A) + CMP-3-deoxy-D-manno-octulosonate <=> Di[3-deoxy-D-manno-octulosonyl]-lipid IV(A) + CMP (R06285, EC 2.4.99.13). Catalysed by 3-deoxy-D-manno-octulosonic-acid transferase: waaA.
